Hippo signaling pathway - fly - Oncorhynchus kisutch (coho salmon)
KEGG pathway oki04391
Organism: Oncorhynchus kisutch (coho salmon) (Eukaryotes > Animals > Fishes > other Teleostei)
Genes are placed on KEGG's reference pathway by orthology. The organism may not use every step.
Class: Environmental Information Processing > Signal transduction

[Interactions and regulation (reference wiring, genes placed by orthology)]
  llgl2 group (llgl2, 109870169 [LLGL], 109887162 [LLGL], 109887163 [LLGL]) inhibits prkci/109874781 [PRKCI].
  109879555 [ACTB_G1] group (109879555 [ACTB_G1], 109879558 [ACTB_G1], 109879560 [ACTB_G1], 109886207 [ACTB_G1], 109886701 [ACTB_G1], 116352976 [ACTB_G1], 116359935 [ACTB_G1], 116359936 [ACTB_G1], 116362202 [ACTB_G1], 116362203 [ACTB_G1], 116362204 [ACTB_G1]) indirectly inhibits lats2 group (lats2, 109866406 [LATS1_2], 109870930 [LATS1_2], 109900684 [LATS1_2]).
  lats2 group inhibits 109873487 [YAP1] by phosphorylation.
  mapk10 group (mapk10, 109864614 [JNK], 109865387 [JNK], 109870023 [JNK], 109877945 [JNK], 109878717 [JNK], 109889737 [JNK], 109899560 [JNK]) indirectly inhibits lats2 group.
  nf2b/nf2a activates sav1/109904627 [SAV1].
  stk3/109880496 [STK3] activates lats2 group and mob1a/109868076 [MOB1] by phosphorylation.
  109873487 [YAP1] induces expression of ccne2 group (ccne2, 109886072 [CCNE], 109895481 [CCNE], 109908176 [CCNE]), mych group (mych, 109874940 [MYC], 109890756 [MYC], 109899466 [MYC], 109908800 [MYC]) and fjx1/109888680 [FJX1].
  llgl2 group indirectly inhibits 109873487 [YAP1].
  The complex of 109882657 [TSHZ] + 109873487 [YAP1] induces expression of mych group.

[Genes]
  ppp2r1bb (109905370): serine/threonine-protein phosphatase 2A 65 kDa regulatory subunit A beta isoform [K03456]
  109908852: serine/threonine-protein phosphatase 2A 65 kDa regulatory subunit A beta isoform isoform X1 [K03456]
  109871558: partitioning defective 3 homolog isoform X1 [K04237]
  109874536: partitioning defective 3 homolog isoform X1 [K04237]
  109908714: partitioning defective 3 homolog isoform X1 [K04237]
  ppp2r2ab (109868549): serine/threonine-protein phosphatase 2A 55 kDa regulatory subunit B alpha isoform-like [K04354]
  109873045: serine/threonine-protein phosphatase 2A 55 kDa regulatory subunit B beta isoform isoform X2 [K04354]
  109873786: serine/threonine-protein phosphatase 2A 55 kDa regulatory subunit B alpha isoform [K04354]
  109876768: serine/threonine-protein phosphatase 2A 55 kDa regulatory subunit B delta isoform isoform X1 [K04354]
  109879147: serine/threonine-protein phosphatase 2A 55 kDa regulatory subunit B alpha isoform [K04354]
  109884774: serine/threonine-protein phosphatase 2A 55 kDa regulatory subunit B beta isoform-like [K04354]
  109889965: serine/threonine-protein phosphatase 2A 55 kDa regulatory subunit B delta isoform [K04354]
  ppp2r2bb (109892993): serine/threonine-protein phosphatase 2A 55 kDa regulatory subunit B beta isoform isoform X1 [K04354]
  109895856: serine/threonine-protein phosphatase 2A 55 kDa regulatory subunit B alpha isoform-like [K04354]
  109899731: serine/threonine-protein phosphatase 2A 55 kDa regulatory subunit B delta isoform-like isoform X1 [K04354]
  109905088: serine/threonine-protein phosphatase 2A 55 kDa regulatory subunit B beta isoform-like isoform X1 [K04354]
  109910257: serine/threonine-protein phosphatase 2A 55 kDa regulatory subunit B beta isoform isoform X1 [K04354]
  116360078: serine/threonine-protein phosphatase 2A 55 kDa regulatory subunit B gamma isoform-like [K04354]
  116371281: serine/threonine-protein phosphatase 2A 55 kDa regulatory subunit B gamma isoform-like [K04354]
  116371870: serine/threonine-protein phosphatase 2A 55 kDa regulatory subunit B delta isoform isoform X1 [K04354]
  109874940: Myc proto-oncogene protein [K04377]
  109890756: Myc proto-oncogene protein [K04377]
  mych (109891040): Myc proto-oncogene protein [K04377]
  109899466: Myc proto-oncogene protein [K04377]
  109908800: Myc proto-oncogene protein [K04377]
  ppp2cb (109868449): serine/threonine-protein phosphatase 2A catalytic subunit beta isoform [K04382; EC 3.1.3.16]
  109872962: serine/threonine-protein phosphatase 2A catalytic subunit alpha isoform-like isoform X1 [K04382; EC 3.1.3.16]
  109873995: serine/threonine-protein phosphatase 2A catalytic subunit beta isoform [K04382; EC 3.1.3.16]
  109878339: serine/threonine-protein phosphatase 2A catalytic subunit alpha isoform-like isoform X1 [K04382; EC 3.1.3.16]
  109880541: serine/threonine-protein phosphatase 2A catalytic subunit alpha isoform-like [K04382; EC 3.1.3.16]
  109884502: serine/threonine-protein phosphatase 2A catalytic subunit beta isoform [K04382; EC 3.1.3.16]
  109892950: serine/threonine-protein phosphatase 2A catalytic subunit alpha isoform [K04382; EC 3.1.3.16]
  109880496: serine/threonine-protein kinase 3-like isoform X1 [K04412]
  stk3 (109883391): serine/threonine-protein kinase 3 isoform X1 [K04412]
  109864614: mitogen-activated protein kinase 9 isoform X1 [K04440; EC 2.7.11.24]
  109865387: mitogen-activated protein kinase 8-like isoform X1 [K04440; EC 2.7.11.24]
  109870023: mitogen-activated protein kinase 8 isoform X1 [K04440; EC 2.7.11.24]
  109877945: mitogen-activated protein kinase 10 isoform X1 [K04440; EC 2.7.11.24]
  109878717: mitogen-activated protein kinase 9 [K04440; EC 2.7.11.24]
  109889737: mitogen-activated protein kinase 8-like isoform X1 [K04440; EC 2.7.11.24]
  mapk10 (109892306): mitogen-activated protein kinase 10-like isoform X10 [K04440; EC 2.7.11.24]
  109899560: mitogen-activated protein kinase 8 isoform X2 [K04440; EC 2.7.11.24]
  smad1 (109884059): mothers against decapentaplegic homolog 1 isoform X1 [K04676]
  109901301: mothers against decapentaplegic homolog 1 [K04676]
  116376559: mothers against decapentaplegic homolog 1 [K04676]
  109879555: actin, non-muscle 6.2-like [K05692]
  109879558: actin, cytoplasmic 1 isoform X1 [K05692]
  109879560: actin, cytoplasmic 1 [K05692]
  109886207: actin, cytoplasmic 1 isoform X1 [K05692]
  109886701: actin, cytoplasmic 1-like [K05692]
  116352976: actin, non-muscle 6.2-like [K05692]
  116359935: actin, non-muscle 6.2 [K05692]
  116359936: actin, non-muscle 6.2-like [K05692]
  116362202: actin, non-muscle 6.2 [K05692]
  116362203: actin, non-muscle 6.2 [K05692]
  116362204: actin, non-muscle 6.2 [K05692]
  prkci (109871756): protein kinase C iota type [K06069; EC 2.7.11.13]
  109874781: protein kinase C iota type-like [K06069; EC 2.7.11.13]
  109894296: MAGUK p55 subfamily member 5-A-like [K06091]
  109901398: MAGUK p55 subfamily member 5-A-like [K06091]
  109866874: partitioning defective 6 homolog alpha [K06093]
  109869432: partitioning defective 6 homolog beta [K06093]
  109875607: partitioning defective 6 homolog gamma-like [K06093]
  109876516: LOW QUALITY PROTEIN: partitioning defective 6 homolog gamma [K06093]
  pard6a (109889330): partitioning defective 6 homolog alpha [K06093]
  109903538: partitioning defective 6 homolog gamma [K06093]
  pard6b (109907978): partitioning defective 6 homolog beta [K06093]
  116359324: partitioning defective 6 homolog gamma-like [K06093]
  116371816: partitioning defective 6 homolog gamma-like [K06093]
  llgl2 (109865340): LLGL scribble cell polarity complex component 2 isoform X1 [K06094]
  109870169: LLGL scribble cell polarity complex component 2 isoform X1 [K06094]
  109887162: lethal(2) giant larvae protein homolog 1-like [K06094]
  109887163: LOW QUALITY PROTEIN: lethal(2) giant larvae protein homolog 1-like [K06094]
  109886072: G1/S-specific cyclin-E1 [K06626]
  109895481: G1/S-specific cyclin-E1 [K06626]
  ccne2 (109901970): G1/S-specific cyclin-E1 [K06626]
  109908176: G1/S-specific cyclin-E1 [K06626]
  109873451: 14-3-3 protein epsilon [K06630]
  109892911: 14-3-3 protein epsilon [K06630]
  109905504: 14-3-3 protein epsilon [K06630]
  109908950: 14-3-3 protein epsilon [K06630]
  109868076: MOB kinase activator 1B [K06685]
  mob1a (109895934): MOB kinase activator 1A [K06685]
  109866406: serine/threonine-protein kinase LATS1 [K08791; EC 2.7.11.1]
  109870930: serine/threonine-protein kinase LATS2 [K08791; EC 2.7.11.1]
  109900684: serine/threonine-protein kinase LATS1-like [K08791; EC 2.7.11.1]
  lats2 (109904723): serine/threonine-protein kinase LATS2 [K08791; EC 2.7.11.1]
  109869937: casein kinase I-like [K08960; EC 2.7.11.1]
  109884375: casein kinase I isoform X2 [K08960; EC 2.7.11.1]
  109898597: casein kinase I [K08960; EC 2.7.11.1]
  109900002: casein kinase I-like [K08960; EC 2.7.11.1]
  109882657: teashirt homolog 1-like [K09236]
  109897228: discs large homolog 1-like protein [K12076]
  109908815: protein scribble homolog isoform X1 [K16175]
  109866411: 14-3-3 protein beta/theta/zeta [K16197]
  109869852: 14-3-3 protein beta/theta/zeta [K16197]
  109876793: 14-3-3 protein beta/theta/zeta [K16197]
  109888282: 14-3-3 protein beta/theta/zeta [K16197]
  109890786: 14-3-3 protein beta/theta/zeta [K16197]
  ywhaba (109890956): 14-3-3 protein beta/theta/zeta [K16197]
  109894642: 14-3-3 protein beta/theta/zeta [K16197]
  109900602: 14-3-3 protein beta/theta/zeta [K16197]
  109903892: 14-3-3 protein beta/theta/zeta [K16197]
  109907728: 14-3-3 protein beta/theta/zeta [K16197]
  109875591: LIX1-like protein [K16673]
  fjx1 (109867421): four-jointed box protein 1 [K16674]
  109888680: four-jointed box protein 1 [K16674]
  109900603: probable palmitoyltransferase ZDHHC14 isoform X1 [K16675; EC 2.3.1.225]
  lpp (109883962): lipoma-prefererred partner [K16676]
  nf2b (109881017): merlin [K16684]
  nf2a (109883478): merlin [K16684]
  sav1 (109881837): scaffold protein salvador [K16686]
  109904627: scaffold protein salvador [K16686]
  109873487: transcriptional coactivator YAP1 isoform X1 [K16687]
